MapMan bin: Carbohydrate metabolism > oxidative pentose phosphate pathway > non-oxidative phase > transketolase
Species: Solanum lycopersicum
Database: MapMan bin assignment (PLAZA 5.0)
Identifier: 3.9.2.3
Parent bin: Carbohydrate metabolism > oxidative pentose phosphate pathway > non-oxidative phase

Genes assigned to this bin (3):
- LOC101245299 (transketolase, chloroplastic)
- LOC101251315 (transketolase, chloroplastic-like)
- Solyc05g050970.4
